Organism: Oryza sativa Japonica Group
Source: MapMan bin assignment (MapMan store resource 541)

Regulatory protein (2):
LOC4338682, LOC4344147

MapMan bin: Cell wall organisation > cellulose > cellulose synthase complex (CSC) > CSC assembly
Identifier: 21.1.1.2
Parent bin: Cell wall organisation > cellulose > cellulose synthase complex (CSC)
Child terms with annotated genes: Cell wall organisation > cellulose > cellulose synthase complex (CSC) > CSC assembly > regulatory protein (STELLO) (2)
